Threonine biosynthesis in Limnoglobus roseus PX52

Genome GCF_008254045.1 (Planctomycetota); 1 of 3 orthologous groups present.

- ThrC, Threonine synthase (COG0498; EC 4.2.3.1): PX52LOC_RS00690 (WP_149108266.1, 464 aa), PX52LOC_RS06395 (WP_149109301.1, 406 aa), PX52LOC_RS12625 (WP_246173712.1, 419 aa)
Not found in this genome: ThrB (COG0083), SrkA (COG2334)
